Pathway: Glycolysis / Gluconeogenesis - Cyclobacterium amurskyense
KEGG pathway camu00010
Organism: Cyclobacterium amurskyense (Prokaryotes > Bacteria > Bacteroidota > Cyclobacterium)
Projected from a reference pathway through KEGG orthologs, so not all of it need apply to this organism.
Only part of this genome's gene assignments is listed here.
Class: Metabolism > Carbohydrate metabolism

Glycolysis (Embden-Meyerhof pathway), glucose => pyruvate (module M00001, complete in this genome)
(1) alpha-D-Glucose => alpha-D-Glucose 6-phosphate. ATP + alpha-D-Glucose <=> ADP + alpha-D-Glucose 6-phosphate (R01786, EC 2.7.1.2). Catalysed by glucokinase: CA2015_0251, CA2015_2001, CA2015_3893.
(2) alpha-D-Glucose 6-phosphate <=> D-Fructose 6-phosphate (R13199, EC 5.3.1.9). Catalysed by glucose-6-phosphate isomerase: CA2015_0282.
(3) D-Fructose 6-phosphate => D-Fructose 1,6-bisphosphate. ATP + D-Fructose 6-phosphate <=> ADP + D-Fructose 1,6-bisphosphate (R00756, EC 2.7.1.11). Catalysed by 6-phosphofructokinase 1: CA2015_0472, CA2015_3650.
(4) D-Fructose 1,6-bisphosphate <=> Glycerone phosphate + D-Glyceraldehyde 3-phosphate. Reaction R01068.
(5) Glycerone phosphate <=> D-Glyceraldehyde 3-phosphate. D-Glyceraldehyde 3-phosphate <=> Glycerone phosphate (R01015, EC 5.3.1.1). Catalysed by triosephosphate isomerase (TIM): CA2015_1226.
(6) D-Glyceraldehyde 3-phosphate <=> 3-Phospho-D-glyceroyl phosphate. D-Glyceraldehyde 3-phosphate + Orthophosphate + NAD+ <=> 3-Phospho-D-glyceroyl phosphate + NADH + H+ (R01061, EC 1.2.1.12). Catalysed by glyceraldehyde 3-phosphate dehydrogenase (phosphorylating): CA2015_4466.
(7) 3-Phospho-D-glyceroyl phosphate <=> 3-Phospho-D-glycerate. ATP + 3-Phospho-D-glycerate <=> ADP + 3-Phospho-D-glyceroyl phosphate (R01512, EC 2.7.2.3). Catalysed by phosphoglycerate kinase: CA2015_0565.
(8) 3-Phospho-D-glycerate <=> 2-Phospho-D-glycerate. Reaction R01518.
(9) 2-Phospho-D-glycerate <=> Phosphoenolpyruvate. 2-Phospho-D-glycerate <=> Phosphoenolpyruvate + H2O (R00658, EC 4.2.1.11). Catalysed by enolase 1/2/3: CA2015_2547.
(10) Phosphoenolpyruvate => Pyruvate. ATP + Pyruvate <=> ADP + Phosphoenolpyruvate (R00200, EC 2.7.1.40). Catalysed by pyruvate kinase: CA2015_0480, CA2015_3205.

Gluconeogenesis, oxaloacetate => fructose-6P (module M00003, complete in this genome)
(1) Oxaloacetate => Phosphoenolpyruvate. ATP + Oxaloacetate <=> ADP + Phosphoenolpyruvate + CO2 (R00341, EC 4.1.1.49). Catalysed by phosphoenolpyruvate carboxykinase (ATP): CA2015_4814.
(2) Phosphoenolpyruvate <=> 2-Phospho-D-glycerate. Reaction R00658 (CA2015_2547), as in step 9 of module M00001.
(3) 2-Phospho-D-glycerate <=> 3-Phospho-D-glycerate. Reaction R01518.
(4) 3-Phospho-D-glycerate <=> 3-Phospho-D-glyceroyl phosphate. Reaction R01512 (CA2015_0565), as in step 7 of module M00001.
(5) 3-Phospho-D-glyceroyl phosphate <=> D-Glyceraldehyde 3-phosphate. Reaction R01061 (CA2015_4466), as in step 6 of module M00001.
(6) D-Glyceraldehyde 3-phosphate <=> Glycerone phosphate. Reaction R01015 (CA2015_1226), as in step 5 of module M00001.
(7) Glycerone phosphate + D-Glyceraldehyde 3-phosphate <=> D-Fructose 1,6-bisphosphate. Reaction R01068.
(8) D-Fructose 1,6-bisphosphate => D-Fructose 6-phosphate. D-Fructose 1,6-bisphosphate + H2O <=> D-Fructose 6-phosphate + Orthophosphate (R00762, EC 3.1.3.11). Catalysed by fructose-1,6-bisphosphatase I: CA2015_1740.

Pyruvate oxidation, pyruvate => acetyl-CoA (module M00307, complete in this genome)
(1) Pyruvate + Thiamin diphosphate => 2-(alpha-Hydroxyethyl)thiamine diphosphate. Pyruvate + Thiamin diphosphate <=> 2-(alpha-Hydroxyethyl)thiamine diphosphate + CO2 (R00014, EC 1.2.4.1). Catalysed by pyruvate dehydrogenase E1 component subunit alpha: CA2015_2281; pyruvate dehydrogenase E1 component subunit beta: CA2015_0359.
(2) 2-(alpha-Hydroxyethyl)thiamine diphosphate + Enzyme N6-(lipoyl)lysine <=> [Dihydrolipoyllysine-residue acetyltransferase] S-acetyldihydrolipoyllysine + Thiamin diphosphate (R03270, EC 1.2.4.1). Catalysed by pyruvate dehydrogenase E1 component subunit alpha: CA2015_2281; pyruvate dehydrogenase E1 component subunit beta: CA2015_0359.
(3) [Dihydrolipoyllysine-residue acetyltransferase] S-acetyldihydrolipoyllysine <=> Acetyl-CoA + Enzyme N6-(dihydrolipoyl)lysine. Acetyl-CoA + Enzyme N6-(dihydrolipoyl)lysine <=> CoA + [Dihydrolipoyllysine-residue acetyltransferase] S-acetyldihydrolipoyllysine (R02569, EC 2.3.1.12). Catalysed by pyruvate dehydrogenase E2 component (dihydrolipoyllysine-residue acetyltransferase): CA2015_0609.
* Alternative to steps 1-3: Pyruvate => Acetyl-CoA. Pyruvate + CoA + NAD+ <=> Acetyl-CoA + CO2 + NADH + H+ (R00209, EC 1.2.1.104). Catalysed by pyruvate dehydrogenase E1 component subunit alpha: CA2015_2281; pyruvate dehydrogenase E1 component subunit beta: CA2015_0359; dihydrolipoyl dehydrogenase: CA2015_2427, CA2015_3125; pyruvate dehydrogenase E2 component (dihydrolipoyllysine-residue acetyltransferase): CA2015_0609. Alternatively: 2 Reduced ferredoxin + Acetyl-CoA + CO2 + 2 H+ <=> 2 Oxidized ferredoxin + Pyruvate + CoA (R01196, EC 1.2.7.11). Catalysed by 2-oxoglutarate/2-oxoacid ferredoxin oxidoreductase subunit alpha: CA2015_0080; 2-oxoglutarate/2-oxoacid ferredoxin oxidoreductase subunit beta: CA2015_0081.
(4) Enzyme N6-(dihydrolipoyl)lysine <=> Enzyme N6-(lipoyl)lysine. Enzyme N6-(dihydrolipoyl)lysine + NAD+ <=> Enzyme N6-(lipoyl)lysine + NADH + H+ (R07618, EC 1.8.1.4). Catalysed by dihydrolipoyl dehydrogenase: CA2015_2427, CA2015_3125.

Further reactions
* alpha-D-Glucose <=> beta-D-Glucose (R01602, EC 5.1.3.3). Catalysed by aldose 1-epimerase: CA2015_3989.
* beta-D-Glucose => beta-D-Glucose 6-phosphate. ATP + beta-D-Glucose <=> ADP + beta-D-Glucose 6-phosphate (R01600, EC 2.7.1.2). Catalysed by glucokinase: CA2015_0251, CA2015_2001, CA2015_3893.
* alpha-D-Glucose 6-phosphate <=> beta-D-Glucose 6-phosphate (R02739, EC 5.3.1.9). Catalysed by glucose-6-phosphate isomerase: CA2015_0282.
* alpha-D-Glucose 6-phosphate <=> beta-D-Fructose 6-phosphate (R02740, EC 5.3.1.9). Catalysed by glucose-6-phosphate isomerase: CA2015_0282.
* Acetaldehyde <=> Acetate. Acetaldehyde + NADP+ + H2O <=> Acetate + NADPH + H+ (R00711, EC 1.2.1.-). Catalysed by aldehyde dehydrogenase: CA2015_3877.
* Ethanol <=> Acetaldehyde. Ethanol + NADP+ <=> Acetaldehyde + NADPH + H+ (R00746, EC 1.1.1.2). Catalysed by alcohol dehydrogenase (NADP+): CA2015_3317, CA2015_3400, CA2015_3401.
* D-Glucose 1-phosphate <=> alpha-D-Glucose 6-phosphate (R00959, EC 5.4.2.2). Catalysed by phosphoglucomutase: CA2015_0255, CA2015_4809.

Modules complete in this genome
* Glycolysis, core module involving three-carbon compounds (M00002)
* Gluconeogenesis, oxaloacetate => fructose-6P (M00003)
* Glycolysis (Embden-Meyerhof pathway), glucose => pyruvate (M00001)
* Pyruvate oxidation, pyruvate => acetyl-CoA (M00307)
